Fluorobenzoate degradation - Kutzneria buriramensis
KEGG pathway kbr00364
Organism: Kutzneria buriramensis (Prokaryotes > Bacteria > Actinomycetota > Kutzneria)
The steps and any description are KEGG's general ones. This genome's genes are matched to them by orthology.
Only part of this genome's gene assignments is listed here.
Class: Metabolism > Xenobiotics biodegradation and metabolism

## Reactions
  5-Fluoromuconolactone => 2-Maleylacetate. 5-Fluoromuconolactone + H2O <=> 2-Maleylacetate + Hydrofluoric acid (R08120, EC 3.1.1.45). Catalysed by carboxymethylenebutenolidase: Q4V65_07090.
  4-Fluoromuconolactone => 2-Maleylacetate. 4-Fluoromuconolactone + H2O <=> 2-Maleylacetate + Hydrofluoric acid (R08121, EC 3.1.1.45). Catalysed by carboxymethylenebutenolidase: Q4V65_07090.
